Organism: Pseudoxanthomonas suwonensis. Proteins placed by automatic annotation (unreviewed entries).

Member: glycerol-3-phosphate dehydrogenase [NAD(P)(+)] (EC 1.1.1.94); glycerol-3-phosphate dehydrogenase (NAD(+)) (EC 1.1.1.8). Genes: gpsA (WQ53_07345, A0A0E3Z1H6)
  sn-glycerol 3-phosphate + NAD(+) = dihydroxyacetone phosphate + NADH + H(+) [RHEA:11092]
  sn-glycerol 3-phosphate + NADP(+) = dihydroxyacetone phosphate + NADPH + H(+) [RHEA:11096]

Pathway: glycerophospholipid metabolism (membrane lipid metabolism) in Pseudoxanthomonas suwonensis.
